Pathway: Pyruvate metabolism - Scomber scombrus (Atlantic mackerel)
KEGG pathway ssco00620
Organism: Scomber scombrus (Atlantic mackerel) (Eukaryotes > Animals > Fishes > other Teleostei)
Derived from the reference map by orthology, which does not show that the pathway is active here.
Class: Metabolism > Carbohydrate metabolism

Pyruvate oxidation, pyruvate => acetyl-CoA (module M00307, complete in this genome)
Step 1: Pyruvate + Thiamin diphosphate => 2-(alpha-Hydroxyethyl)thiamine diphosphate. Pyruvate + Thiamin diphosphate <=> 2-(alpha-Hydroxyethyl)thiamine diphosphate + CO2 (R00014, EC 1.2.4.1). Catalysed by pyruvate dehydrogenase E1 component subunit alpha: pdha1a (133993501), pdha1b (134002474); pyruvate dehydrogenase E1 component subunit beta: pdhb (133977808).
Step 2: 2-(alpha-Hydroxyethyl)thiamine diphosphate + Enzyme N6-(lipoyl)lysine <=> [Dihydrolipoyllysine-residue acetyltransferase] S-acetyldihydrolipoyllysine + Thiamin diphosphate (R03270, EC 1.2.4.1). Catalysed by pyruvate dehydrogenase E1 component subunit alpha: pdha1a, pdha1b; pyruvate dehydrogenase E1 component subunit beta: pdhb.
Step 3: [Dihydrolipoyllysine-residue acetyltransferase] S-acetyldihydrolipoyllysine <=> Acetyl-CoA + Enzyme N6-(dihydrolipoyl)lysine. Acetyl-CoA + Enzyme N6-(dihydrolipoyl)lysine <=> CoA + [Dihydrolipoyllysine-residue acetyltransferase] S-acetyldihydrolipoyllysine (R02569, EC 2.3.1.12). Catalysed by pyruvate dehydrogenase E2 component (dihydrolipoyllysine-residue acetyltransferase): dlat (133994011).
  Alternative to steps 1-3: Pyruvate => Acetyl-CoA. Pyruvate + CoA + NAD+ <=> Acetyl-CoA + CO2 + NADH + H+ (R00209, EC 1.2.1.104). Catalysed by pyruvate dehydrogenase E1 component subunit alpha: pdha1a, pdha1b; pyruvate dehydrogenase E1 component subunit beta: pdhb; dihydrolipoyl dehydrogenase: dldh (133982303); pyruvate dehydrogenase E2 component (dihydrolipoyllysine-residue acetyltransferase): dlat.
Step 4: Enzyme N6-(dihydrolipoyl)lysine <=> Enzyme N6-(lipoyl)lysine. Enzyme N6-(dihydrolipoyl)lysine + NAD+ <=> Enzyme N6-(lipoyl)lysine + NADH + H+ (R07618, EC 1.8.1.4). Catalysed by dihydrolipoyl dehydrogenase: dldh.

Further reactions
  (S)-Malate <=> Pyruvate + CO2. (S)-Malate + NADP+ <=> Pyruvate + CO2 + NADPH + H+ (R00216, EC 1.1.1.40). Catalysed by malate dehydrogenase (oxaloacetate-decarboxylating)(NADP+): me1 (133983190), me3 (133992755).
  Oxaloacetate <=> (S)-Malate. (S)-Malate + NAD+ <=> Oxaloacetate + NADH + H+ (R00342, EC 1.1.1.37). Catalysed by malate dehydrogenase: mdh1ab (133991793), 134000040; malate dehydrogenase: mdh2 (133983181).
  Phosphoenolpyruvate => Pyruvate. ATP + Pyruvate <=> ADP + Phosphoenolpyruvate (R00200, EC 2.7.1.40). Catalysed by pyruvate kinase: pkma (133981566), pkmb (133982049), pklr (133982923).
  Acetyl phosphate => Acetate. Acetyl phosphate + H2O <=> Acetate + Orthophosphate (R00317, EC 3.6.1.7). Catalysed by acylphosphatase: 133976822, 133991896, acyp1 (134000998).
  Acetate <=> Acetyl adenylate. ATP + Acetate <=> Diphosphate + Acetyl adenylate (R00316, EC 6.2.1.1). Catalysed by acetyl-CoA synthetase: 133987980, acss2l (133991273), 133991579, 133997454.
  Acetyl adenylate <=> Acetyl-CoA. Acetyl adenylate + CoA <=> AMP + Acetyl-CoA (R00236, EC 6.2.1.1). Catalysed by acetyl-CoA synthetase: 133987980, acss2l, 133991579, 133997454.
  Acetyl-CoA => Acetoacetyl-CoA. 2 Acetyl-CoA <=> CoA + Acetoacetyl-CoA (R00238, EC 2.3.1.9). Catalysed by acetyl-CoA C-acetyltransferase: acat1 (133994447), acat2 (133997513).
  (S)-Malate <=> Pyruvate. (S)-Malate + NAD+ <=> Pyruvate + CO2 + NADH + H+ (R00214, EC 1.1.1.38). Catalysed by malate dehydrogenase (oxaloacetate-decarboxylating): me2 (133979553).
  Pyruvate => Oxaloacetate. ATP + Pyruvate + HCO3- <=> ADP + Orthophosphate + Oxaloacetate (R00344, EC 6.4.1.1). Catalysed by pyruvate carboxylase: 134005473.
  Acetyl-CoA => Malonyl-CoA. ATP + Acetyl-CoA + HCO3- <=> ADP + Orthophosphate + Malonyl-CoA (R00742, EC 6.4.1.2). Catalysed by acetyl-CoA carboxylase / biotin carboxylase 2: acacb (133979657); acetyl-CoA carboxylase / biotin carboxylase 1: acaca (133993735).
  (R)-Lactate => Pyruvate. (R)-Lactate + 2 Ferricytochrome c <=> Pyruvate + 2 Ferrocytochrome c + 2 H+ (R00197, EC 1.1.2.4). Catalysed by D-lactate dehydrogenase (cytochrome): ldhd (133982382).
  Phosphoenolpyruvate => Pyruvate. Nucleoside triphosphate + Pyruvate <=> NDP + Phosphoenolpyruvate (R02320, EC 2.7.1.40). Catalysed by pyruvate kinase: pkma, pkmb, pklr.
  Oxaloacetate <=> Phosphoenolpyruvate. GTP + Oxaloacetate <=> GDP + Phosphoenolpyruvate + CO2 (R00431, EC 4.1.1.32). Catalysed by phosphoenolpyruvate carboxykinase (GTP): pck1 (133977593), pck2 (134002524).
  Oxaloacetate <=> Phosphoenolpyruvate. ITP + Oxaloacetate <=> IDP + Phosphoenolpyruvate + CO2 (R00726, EC 4.1.1.32). Catalysed by phosphoenolpyruvate carboxykinase (GTP): pck1, pck2.
  (S)-Malate <=> Fumarate. (S)-Malate <=> Fumarate + H2O (R01082, EC 4.2.1.2). Catalysed by fumarate hydratase, class II: fh (133984378).
  (S)-Lactate <=> Pyruvate. (S)-Lactate + NAD+ <=> Pyruvate + NADH + H+ (R00703, EC 1.1.1.27). Catalysed by L-lactate dehydrogenase: 133981482, ldha (133981588), ldhba (134004386).
  Ethanol <=> Acetaldehyde. Ethanol + NADP+ <=> Acetaldehyde + NADPH + H+ (R00746, EC 1.1.1.2). Catalysed by alcohol dehydrogenase (NADP+): akr1a1a (133978909), akr1a1b (133984978).
  Acetaldehyde <=> Acetate. Acetaldehyde + NAD+ + H2O <=> Acetate + NADH + H+ (R00710, EC 1.2.1.3). Catalysed by aldehyde dehydrogenase (NAD+): 133980394, 133980396, 133982847, aldh3a2b (133993693), aldh16a1 (134000097); aldehyde dehydrogenase family 9 member A1: aldh9a1a.1 (133984320), aldh9a1b (133990261); aldehyde dehydrogenase family 7 member A1: aldh7a1 (133984779).
  Ethanol <=> Acetaldehyde. Ethanol + NAD+ <=> Acetaldehyde + NADH + H+ (R00754, EC 1.1.1.1). Catalysed by S-(hydroxymethyl)glutathione dehydrogenase / alcohol dehydrogenase: 133985513, 133985885, 134001335, 134001336, 134001337.
  (R)-S-Lactoylglutathione => (R)-Lactate. (R)-S-Lactoylglutathione + H2O <=> Glutathione + (R)-Lactate (R01736, EC 3.1.2.6). Catalysed by hydroxyacylglutathione hydrolase: 133999152.
  (R)-Lactaldehyde <=> Methylglyoxal. (R)-Lactaldehyde + NAD+ <=> Methylglyoxal + NADH + H+ (R02527, EC 1.1.1.79). Catalysed by glyoxylate/hydroxypyruvate reductase: grhpra (133985797), grhprb (133990937).
  (R)-S-Lactoylglutathione <=> Methylglyoxal. (R)-S-Lactoylglutathione <=> Glutathione + Methylglyoxal (R02530, EC 4.4.1.5). Catalysed by lactoylglutathione lyase: 133980914, 133998037.

Modules complete in this genome
  Pyruvate oxidation, pyruvate => acetyl-CoA (M00307)
